Lipopolysaccharide biosynthesis - Shewanella frigidimarina
KEGG pathway sfr00540
Organism: Shewanella frigidimarina (Prokaryotes > Bacteria > other Gammaproteobacteria > Shewanella)
The steps and any description are KEGG's general ones. This genome's genes are matched to them by orthology.
Class: Metabolism > Glycan biosynthesis and metabolism

KDO2-lipid A biosynthesis, Raetz pathway, LpxL-LpxM type (module M00060, complete in this genome):
1. UDP-N-acetyl-alpha-D-glucosamine => UDP-3-O-(3-hydroxytetradecanoyl)-N-acetylglucosamine. (3R)-3-Hydroxytetradecanoyl-[acyl-carrier protein] + UDP-N-acetyl-alpha-D-glucosamine <=> Acyl-carrier protein + UDP-3-O-(3-hydroxytetradecanoyl)-N-acetylglucosamine (R04567, EC 2.3.1.129). Catalysed by UDP-N-acetylglucosamine acyltransferase: Sfri_1282.
2. UDP-3-O-(3-hydroxytetradecanoyl)-N-acetylglucosamine => UDP-3-O-(3-hydroxytetradecanoyl)-D-glucosamine. UDP-3-O-(3-hydroxytetradecanoyl)-N-acetylglucosamine + H2O <=> UDP-3-O-(3-hydroxytetradecanoyl)-D-glucosamine + Acetate (R04587, EC 3.5.1.108). Catalysed by UDP-3-O-[3-hydroxymyristoyl] N-acetylglucosamine deacetylase: Sfri_3799.
3. UDP-3-O-(3-hydroxytetradecanoyl)-D-glucosamine => UDP-2,3-bis(3-hydroxytetradecanoyl)glucosamine. UDP-3-O-(3-hydroxytetradecanoyl)-D-glucosamine + (3R)-3-Hydroxytetradecanoyl-[acyl-carrier protein] <=> UDP-2,3-bis(3-hydroxytetradecanoyl)glucosamine + Acyl-carrier protein (R04550, EC 2.3.1.191). Catalysed by UDP-3-O-[3-hydroxymyristoyl] glucosamine N-acyltransferase: Sfri_1280.
4. UDP-2,3-bis(3-hydroxytetradecanoyl)glucosamine => Lipid X. UDP-2,3-bis(3-hydroxytetradecanoyl)glucosamine + H2O <=> UMP + Lipid X (R04549, EC 3.6.1.54). Catalysed by UDP-2,3-diacylglucosamine hydrolase: Sfri_2601.
5. UDP-2,3-bis(3-hydroxytetradecanoyl)glucosamine + Lipid X => Lipid A disaccharide. UDP-2,3-bis(3-hydroxytetradecanoyl)glucosamine + Lipid X <=> UDP + Lipid A disaccharide (R04606, EC 2.4.1.182). Catalysed by lipid-A-disaccharide synthase: Sfri_1283.
6. Lipid A disaccharide => 2,3,2'3'-Tetrakis(3-hydroxytetradecanoyl)-D-glucosaminyl-1,6-beta-D-glucosamine 1,4'-bisphosphate. ATP + Lipid A disaccharide <=> ADP + 2,3,2'3'-Tetrakis(3-hydroxytetradecanoyl)-D-glucosaminyl-1,6-beta-D-glucosamine 1,4'-bisphosphate (R04657, EC 2.7.1.130). Catalysed by tetraacyldisaccharide 4'-kinase: Sfri_2387.
7. 2,3,2'3'-Tetrakis(3-hydroxytetradecanoyl)-D-glucosaminyl-1,6-beta-D-glucosamine 1,4'-bisphosphate => 3-Deoxy-D-manno-octulosonyl-lipid IV(A). 2,3,2'3'-Tetrakis(3-hydroxytetradecanoyl)-D-glucosaminyl-1,6-beta-D-glucosamine 1,4'-bisphosphate + CMP-3-deoxy-D-manno-octulosonate <=> 3-Deoxy-D-manno-octulosonyl-lipid IV(A) + CMP (R04658, EC 2.4.99.12). Catalysed by 3-deoxy-D-manno-octulosonic-acid transferase: Sfri_3936.
8. 3-Deoxy-D-manno-octulosonyl-lipid IV(A) => KDO2-lipid IVA. 3-Deoxy-D-manno-octulosonyl-lipid IV(A) + CMP-3-deoxy-D-manno-octulosonate <=> KDO2-lipid IVA + CMP (R05074, EC 2.4.99.13). Catalysed by 3-deoxy-D-manno-octulosonic-acid transferase: Sfri_3936.
9. KDO2-lipid IVA => Lauroyl-KDO2-lipid IV(A). Dodecanoyl-[acyl-carrier protein] + KDO2-lipid IVA <=> Lauroyl-KDO2-lipid IV(A) + Acyl-carrier protein (R05146, EC 2.3.1.241). Catalysed by Kdo2-lipid IVA lauroyltransferase/acyltransferase: Sfri_3201.
10. Lauroyl-KDO2-lipid IV(A) => KDO2-lipid A. Tetradecanoyl-[acp] + Lauroyl-KDO2-lipid IV(A) <=> KDO2-lipid A + Acyl-carrier protein (R05075, EC 2.3.1.243). Catalysed by lauroyl-Kdo2-lipid IVA myristoyltransferase: Sfri_1711.

Further reactions:
  1-Dephospho-KDO2-lipid A => 1-PEtN-KDO2-lipid A. Phosphatidylethanolamine + 1-Dephospho-KDO2-lipid A <=> Diacylglycerol + 1-PEtN-KDO2-lipid A (R12202, EC 2.7.8.43). Catalysed by lipid A ethanolaminephosphotransferase: Sfri_0236, Sfri_3478.
  3-Deoxy-D-manno-octulosonyl-lipid IV(A) => 4-O-Phospho-alpha-Kdo-(2->6)-lipid IVA. 3-Deoxy-D-manno-octulosonyl-lipid IV(A) + ATP <=> 4-O-Phospho-alpha-Kdo-(2->6)-lipid IVA + ADP (R09767, EC 2.7.1.166). Catalysed by 3-deoxy-D-manno-octulosonic acid kinase: Sfri_3935.
  (9Z)-Hexadec-9-enoyl-KDO2-lipid IV(A) => Palmitoleoyl-myristoyl-KDO2-lipid A. Tetradecanoyl-[acp] + (9Z)-Hexadec-9-enoyl-KDO2-lipid IV(A) <=> Palmitoleoyl-myristoyl-KDO2-lipid A + Acyl-carrier protein (R12197, EC 2.3.1.243). Catalysed by lauroyl-Kdo2-lipid IVA myristoyltransferase: Sfri_1711.
  KDO2-lipid A => KDO2-lipid A 1-(2-aminoethyl diphosphate). Phosphatidylethanolamine + KDO2-lipid A <=> Diacylglycerol + KDO2-lipid A 1-(2-aminoethyl diphosphate) (R11555, EC 2.7.8.43). Catalysed by lipid A ethanolaminephosphotransferase: Sfri_0236, Sfri_3478.
  KDO2-lipid A 1-(2-aminoethyl diphosphate) => KDO2-lipid A 1,4'-bis(2-aminoethyl diphosphate). Phosphatidylethanolamine + KDO2-lipid A 1-(2-aminoethyl diphosphate) <=> Diacylglycerol + KDO2-lipid A 1,4'-bis(2-aminoethyl diphosphate) (R11557, EC 2.7.8.43). Catalysed by lipid A ethanolaminephosphotransferase: Sfri_0236, Sfri_3478.
  D-Arabinose 5-phosphate => 3-Deoxy-D-manno-octulosonate 8-phosphate. 3-Deoxy-D-manno-octulosonate 8-phosphate + Orthophosphate <=> Phosphoenolpyruvate + D-Arabinose 5-phosphate + H2O (R03254, EC 2.5.1.55). Catalysed by 2-dehydro-3-deoxyphosphooctonate aldolase (KDO 8-P synthase): Sfri_0728.
  3-Deoxy-D-manno-octulosonate 8-phosphate => 3-Deoxy-D-manno-octulosonate. 3-Deoxy-D-manno-octulosonate 8-phosphate + H2O <=> 3-Deoxy-D-manno-octulosonate + Orthophosphate (R03350, EC 3.1.3.45). Catalysed by 3-deoxy-D-manno-octulosonate 8-phosphate phosphatase (KDO 8-P phosphatase): Sfri_3373.
  3-Deoxy-D-manno-octulosonate => CMP-3-deoxy-D-manno-octulosonate. CTP + 3-Deoxy-D-manno-octulosonate <=> Diphosphate + CMP-3-deoxy-D-manno-octulosonate (R03351, EC 2.7.7.38). Catalysed by 3-deoxy-manno-octulosonate cytidylyltransferase (CMP-KDO synthetase): Sfri_1759.
  D-glycero-beta-D-manno-Heptose 7-phosphate => D-glycero-beta-D-manno-Heptose 1,7-bisphosphate. ATP + D-glycero-beta-D-manno-Heptose 7-phosphate <=> ADP + D-glycero-beta-D-manno-Heptose 1,7-bisphosphate (R05646, EC 2.7.1.167). Catalysed by D-beta-D-heptose 7-phosphate kinase / D-beta-D-heptose 1-phosphate adenosyltransferase: Sfri_3200.
  D-glycero-beta-D-manno-Heptose 1,7-bisphosphate => D-glycero-beta-D-manno-Heptose 1-phosphate. D-glycero-beta-D-manno-Heptose 1,7-bisphosphate + H2O <=> D-glycero-beta-D-manno-Heptose 1-phosphate + Orthophosphate (R05647, EC 3.1.3.82). Catalysed by D-glycero-D-manno-heptose 1,7-bisphosphate phosphatase: Sfri_1552.
  D-glycero-beta-D-manno-Heptose 1-phosphate => ADP-D-glycero-beta-D-manno-heptose. ATP + D-glycero-beta-D-manno-Heptose 1-phosphate <=> Diphosphate + ADP-D-glycero-beta-D-manno-heptose (R05644, EC 2.7.7.70). Catalysed by D-beta-D-heptose 7-phosphate kinase / D-beta-D-heptose 1-phosphate adenosyltransferase: Sfri_3200.
  ADP-D-glycero-beta-D-manno-heptose <=> ADP-L-glycero-beta-D-manno-heptose (R05176, EC 5.1.3.20). Catalysed by ADP-L-glycero-D-manno-heptose 6-epimerase: Sfri_3929.
  D-glycero-alpha-D-manno-Heptose 1,7-bisphosphate => D-glycero-alpha-D-manno-Heptose 1-phosphate. D-glycero-alpha-D-manno-Heptose 1,7-bisphosphate + H2O <=> D-glycero-alpha-D-manno-Heptose 1-phosphate + Orthophosphate (R09771, EC 3.1.3.83). Catalysed by D-glycero-D-manno-heptose 1,7-bisphosphate phosphatase: Sfri_1552.
  Octadecanoyl-[acyl-carrier protein] + H. pylori KDO2-lipid IVA <=> Stearoyl-KDO2-lipid IVA + Acyl-carrier protein (R12193, EC 2.3.1.-). Catalysed by Kdo2-lipid IVA lauroyltransferase/acyltransferase: Sfri_3201.
  D-Arabinose 5-phosphate <=> D-Ribulose 5-phosphate (R01530, EC 5.3.1.13). Catalysed by arabinose-5-phosphate isomerase: Sfri_3372.
  3-Deoxy-D-manno-octulosonyl-lipid IV(A) + CMP-3-deoxy-D-manno-octulosonate <=> Di[3-deoxy-D-manno-octulosonyl]-lipid IV(A) + CMP (R06285, EC 2.4.99.13). Catalysed by 3-deoxy-D-manno-octulosonic-acid transferase: Sfri_3936.

Modules complete in this genome:
  KDO2-lipid A biosynthesis, Raetz pathway, LpxL-LpxM type (M00060)
